# Cell cycle organisation > mitosis and meiosis > meiotic recombination > meiotic crossover > FIGL1-FLIP meiotic crossover regulator complex > component FLIP

Organism: Lonicera japonica
Source: MapMan bin assignment (PLAZA 5.0)

Genes assigned to this bin (1):
- Lju414A5T31

Identifier: 13.3.5.5.5.2
Parent bin: Cell cycle organisation > mitosis and meiosis > meiotic recombination > meiotic crossover > FIGL1-FLIP meiotic crossover regulator complex
